Pathway: Pentose phosphate pathway - Cellulosimicrobium protaetiae
KEGG pathway cprt00030
Organism: Cellulosimicrobium protaetiae (Prokaryotes > Bacteria > Actinomycetota > Cellulosimicrobium)
Genes are placed on KEGG's reference pathway by orthology. The organism may not use every step.
Class: Metabolism > Carbohydrate metabolism

The pentose phosphate pathway is a process of glucose turnover that produces NADPH as reducing equivalents and pentoses as essential parts of nucleotides. There are two different phases in the pathway. One is irreversible oxidative phase in which glucose-6P is converted to ribulose-5P by oxidative decarboxylation, and NADPH is generated. The other is reversible non-oxidative phase in which phosphorylated sugars are interconverted to generate xylulose-5P, ribulose-5P, and ribose-5P. Phosphoribosyl pyrophosphate (PRPP) formed from ribose-5P is an activated compound used in the biosynthesis of histidine and purine/pyrimidine nucleotides. This pathway map also shows the Entner-Doudoroff pathway where 6-P-gluconate is dehydrated and then cleaved into pyruvate and glyceraldehyde-3P.

Pentose phosphate pathway (Pentose phosphate cycle) (module M00004, complete in this genome):
(1) beta-D-Glucose 6-phosphate => D-Glucono-1,5-lactone 6-phosphate. beta-D-Glucose 6-phosphate + NADP+ <=> D-Glucono-1,5-lactone 6-phosphate + NADPH + H+ (R02736, EC 1.1.1.363, 1.1.1.49). Catalysed by glucose-6-phosphate 1-dehydrogenase: FIC82_011390. Alternatively: beta-D-Glucose 6-phosphate + NAD+ <=> D-Glucono-1,5-lactone 6-phosphate + NADH + H+ (R10907, EC 1.1.1.363). Catalysed by glucose-6-phosphate 1-dehydrogenase: FIC82_011390.
(2) D-Glucono-1,5-lactone 6-phosphate => 6-Phospho-D-gluconate. D-Glucono-1,5-lactone 6-phosphate + H2O <=> 6-Phospho-D-gluconate (R02035, EC 3.1.1.31). Catalysed by 6-phosphogluconolactonase: pgl (FIC82_011380).
(3) 6-Phospho-D-gluconate => D-Ribulose 5-phosphate. 6-Phospho-D-gluconate + NADP+ <=> D-Ribulose 5-phosphate + CO2 + NADPH + H+ (R01528, EC 1.1.1.44). Catalysed by 6-phosphogluconate dehydrogenase: gnd (FIC82_002165), gndA (FIC82_012680). Alternatively: 6-Phospho-D-gluconate + NAD+ <=> D-Ribulose 5-phosphate + CO2 + NADH + H+ (R10221, EC 1.1.1.343). Catalysed by 6-phosphogluconate dehydrogenase: gnd, gndA.
(4) D-Ribulose 5-phosphate <=> D-Xylulose 5-phosphate (R01529, EC 5.1.3.1). Catalysed by ribulose-phosphate 3-epimerase: rpe (FIC82_012150).
(5) From the product of step 3: D-Ribulose 5-phosphate <=> D-Ribose 5-phosphate. D-Ribose 5-phosphate <=> D-Ribulose 5-phosphate (R01056, EC 5.3.1.6). Catalysed by ribose 5-phosphate isomerase B: FIC82_014245.
(6) D-Ribose 5-phosphate + D-Xylulose 5-phosphate <=> Sedoheptulose 7-phosphate + D-Glyceraldehyde 3-phosphate. Sedoheptulose 7-phosphate + D-Glyceraldehyde 3-phosphate <=> D-Ribose 5-phosphate + D-Xylulose 5-phosphate (R01641, EC 2.2.1.1). Catalysed by transketolase: FIC82_011400.
(7) Sedoheptulose 7-phosphate + D-Glyceraldehyde 3-phosphate <=> D-Erythrose 4-phosphate + D-Fructose 6-phosphate (R08575, EC 2.2.1.2). Catalysed by transaldolase: tal (FIC82_011395).
(8) D-Erythrose 4-phosphate + D-Xylulose 5-phosphate <=> D-Fructose 6-phosphate + D-Glyceraldehyde 3-phosphate. D-Fructose 6-phosphate + D-Glyceraldehyde 3-phosphate <=> D-Erythrose 4-phosphate + D-Xylulose 5-phosphate (R01067, EC 2.2.1.1). Catalysed by transketolase: FIC82_011400.
(9) D-Fructose 6-phosphate <=> alpha-D-Glucose 6-phosphate. alpha-D-Glucose 6-phosphate <=> D-Fructose 6-phosphate (R13199, EC 5.3.1.9). Catalysed by glucose-6-phosphate isomerase: pgi (FIC82_004640).
(10) alpha-D-Glucose 6-phosphate <=> beta-D-Glucose 6-phosphate (R02739, EC 5.3.1.9). Catalysed by glucose-6-phosphate isomerase: pgi.

Formaldehyde assimilation, ribulose monophosphate pathway (module M00345, partly present):
(1) D-Ribulose 5-phosphate + Formaldehyde <=> D-arabino-Hex-3-ulose 6-phosphate. Reaction R05338. No gene is listed for this step.
(2) D-arabino-Hex-3-ulose 6-phosphate <=> D-Fructose 6-phosphate. Reaction R05339. No gene is listed for this step.
(3) D-Fructose 6-phosphate => D-Fructose 1,6-bisphosphate. ATP + D-Fructose 6-phosphate <=> ADP + D-Fructose 1,6-bisphosphate (R00756, EC 2.7.1.11). Catalysed by ATP-dependent phosphofructokinase / diphosphate-dependent phosphofructokinase: FIC82_011255.
(4) D-Fructose 1,6-bisphosphate <=> D-Glyceraldehyde 3-phosphate. D-Fructose 1,6-bisphosphate <=> Glycerone phosphate + D-Glyceraldehyde 3-phosphate (R01068, EC 4.1.2.13). Catalysed by fructose-bisphosphate aldolase, class II: fbaA (FIC82_019050), FIC82_002440.

Further reactions:
- 2-Dehydro-3-deoxy-6-phospho-D-gluconate <=> D-Glyceraldehyde 3-phosphate + Pyruvate (R05605, EC 4.1.2.14). Catalysed by 2-dehydro-3-deoxyphosphogluconate aldolase / (4S)-4-hydroxy-2-oxoglutarate aldolase: eda (FIC82_015660).
- D-Ribose 5-phosphate <=> 5-Phospho-alpha-D-ribose 1-diphosphate. ATP + D-Ribose 5-phosphate <=> AMP + 5-Phospho-alpha-D-ribose 1-diphosphate (R01049, EC 2.7.6.1). Catalysed by ribose-phosphate pyrophosphokinase: FIC82_006890.
- 2-Dehydro-3-deoxy-D-gluconate => 2-Dehydro-3-deoxy-6-phospho-D-gluconate. ATP + 2-Dehydro-3-deoxy-D-gluconate <=> ADP + 2-Dehydro-3-deoxy-6-phospho-D-gluconate (R01541, EC 2.7.1.45). Catalysed by 2-dehydro-3-deoxygluconokinase: FIC82_015655.
- D-Xylulose 5-phosphate => D-Glyceraldehyde 3-phosphate. D-Xylulose 5-phosphate + Orthophosphate <=> Acetyl phosphate + D-Glyceraldehyde 3-phosphate + H2O (R01621, EC 4.1.2.9). Catalysed by xylulose-5-phosphate/fructose-6-phosphate phosphoketolase: FIC82_016355.
- D-Fructose 6-phosphate <=> D-Fructose 1,6-bisphosphate. Diphosphate + D-Fructose 6-phosphate <=> Orthophosphate + D-Fructose 1,6-bisphosphate (R00764, EC 2.7.1.90). Catalysed by diphosphate-dependent phosphofructokinase: FIC82_010510; ATP-dependent phosphofructokinase / diphosphate-dependent phosphofructokinase: FIC82_011255.
- alpha-D-Glucose 6-phosphate <=> beta-D-Fructose 6-phosphate (R02740, EC 5.3.1.9). Catalysed by glucose-6-phosphate isomerase: pgi.
- D-Gluconic acid => 6-Phospho-D-gluconate. ATP + D-Gluconic acid <=> ADP + 6-Phospho-D-gluconate (R01737, EC 2.7.1.12). Catalysed by gluconokinase: FIC82_004385.
- D-Ribose <=> D-Ribose 5-phosphate. ATP + D-Ribose <=> ADP + D-Ribose 5-phosphate (R01051, EC 2.7.1.15). Catalysed by ribokinase: FIC82_003760.
- alpha-D-Ribose 1-phosphate <=> D-Ribose 5-phosphate (R01057, EC 5.4.2.2). Catalysed by phosphoglucomutase: FIC82_019645.
- 2-Deoxy-D-ribose 5-phosphate <=> D-Glyceraldehyde 3-phosphate. 2-Deoxy-D-ribose 5-phosphate <=> D-Glyceraldehyde 3-phosphate + Acetaldehyde (R01066, EC 4.1.2.4). Catalysed by deoxyribose-phosphate aldolase: deoC (FIC82_014990).
- Deoxyribose <=> 2-Deoxy-D-ribose 5-phosphate. 2-Deoxy-D-ribose 5-phosphate + ADP <=> Deoxyribose + ATP (R02750, EC 2.7.1.15). Catalysed by ribokinase: FIC82_003760.

Modules complete in this genome:
- Glucuronate degradation, glucuronate => pyruvate + glyceraldehyde-3P (M00061)
- Pentose phosphate pathway (Pentose phosphate cycle) (M00004)
- PRPP biosynthesis, ribose-5P => PRPP (M00005)
- Pentose phosphate pathway, oxidative phase, glucose-6P => ribulose-5P (M00006)
- Pentose phosphate pathway, non-oxidative phase, fructose-6P => ribose-5P (M00007)
